Salmonella enterica subsp. enterica serovar Enteritidis str. EC20110223

Carbohydrate-active enzymes of this genome, by CAZy family (locus or protein name [GenBank protein]).
Taxonomy ID: 1412451
Lineage: cellular organisms; Bacteria; Pseudomonadati; Pseudomonadota; Gammaproteobacteria; Enterobacterales; Enterobacteriaceae; Salmonella; Salmonella enterica; Salmonella enterica subsp. enterica; Salmonella enterica subsp. enterica serovar Enteritidis
Glycoside Hydrolases (GH) in 49 proteins; GlycosylTransferases (GT) in 43 proteins; Carbohydrate Esterases (CE) in 3 proteins; Carbohydrate-Binding Modules (CBM) in 12 proteins

GH1
  AU22_20905 [AHO30770.1]
  AU22_16550 [AHO30028.1]
GH3
  AU22_12220 [AHO29293.1]
  AU22_10655 [AHO29023.1]
GH4
  AU22_09990 [AHO28910.1]
  AU22_23725 [AHO31228.2]
GH8
  AU22_19975 [AHO30613.1]
GH13
  AU22_06070 [AHO28237.1]
  AU22_24460 [AHO31358.1]
  AU22_08670 [AHO28674.1]
  AU22_20270 (MalS) [AHO30663.1]
GH18+CBM5
  AU22_00085 [AHO27226.1]
GH19
  AU22_06720 (fragment) [AHO28346.1]
GH19+CBM73
  AU22_01350 [AHO27448.1]
GH23
  AU22_07170 (EmtA) [AHO28418.1]
  AU22_25260 [AHO31479.1]
  AU22_15555 [AHO29852.1]
  AU22_14515 [AHO29677.1]
  AU22_16930 (MltC) [AHO30090.1]
GH23+CBM50+CBM50
  AU22_01495 (MltD) [AHO27469.1]
GH24
  AU22_25920 [AHO31578.1]
  AU22_19900 (fragment) [AHO30601.1]
  AU22_25550 (fragment) [AHO31529.1]
  AU22_06630 [AHO28334.1]
GH31
  AU22_20735 [AHO30748.1]
  AU22_22200 [AHO30981.1]
  AU22_00220 [AHO27249.1]
GH33
  AU22_10405 [AHO28983.1]
GH37
  AU22_19890 (TreF) [AHO30599.1]
  AU22_07185 (TreA) [AHO28421.1]
GH43
  AU22_00865 [AHO27360.1]
GH73
  AU22_20260 [AHO30662.1]
  AU22_10810 (FlgJ) [AHO29051.1]
GH77
  AU22_19415 (MalQ) [AHO30512.1]
GH102
  AU22_16190 (MltA) [AHO29967.1]
GH103
  AU22_15300 [AHO29804.1]
GH105
  AU22_06355 [AHO28283.1]
GH108
  AU22_08125 [AHO28577.1]
  AU22_00075 [AHO27224.1]
GH127
  AU22_20350 [AHO30678.1]
GH186
  AU22_10990 (MdoG) [AHO29083.1]
  AU22_08315 (MdoD) [AHO28611.1]
GHnc
  AU22_21025 [AHO30789.1]
  AU22_25690 [AHO31548.1]
GT1
  AU22_14960 [AHO29750.1]
GT2
  AU22_12920 [AHO29413.1]
  AU22_11945 [AHO29244.1]
  AU22_10985 [AHO29082.1]
  AU22_11795 [AHO29215.1]
  AU22_11925 [AHO29240.1]
  AU22_03010 [AHO27735.1]
  AU22_11785 [AHO29213.1]
  AU22_20515 [AHO30707.1]
  AU22_13485 (short fragment) [AHO29509.1]
  AU22_19985 (BcsA) [AHO30615.1]
GT4
  AU22_11790 [AHO29214.1]
  AU22_20550 [AHO30714.1]
  AU22_11870 [AHO29229.1]
  AU22_20575 [AHO30719.1]
  AU22_11900 [AHO29235.1]
  AU22_20590 [AHO30722.1]
GT5
  AU22_19520 (GlgA) [AHO30533.1]
GT8
  AU22_20570 [AHO30718.1]
  AU22_20565 [AHO30717.1]
GT9
  AU22_20535 [AHO30711.1]
  AU22_20595 [AHO30723.1]
  AU22_20540 [AHO30712.1]
GT19
  AU22_01330 (LpxB) [AHO27444.1]
GT20
  AU22_06260 [AHO28267.1]
GT26
  AU22_21680 [AHO30905.1]
GT28
  AU22_00745 (MurG) [AHO27338.1]
GT30
  AU22_20600 [AHO30724.1]
GT35
  AU22_19515 [AHO30532.1]
  AU22_19420 [AHO30513.1]
GT51
  AU22_18340 (MtgA) [AHO30332.1]
  AU22_19300 (MrcA) [AHO30492.1]
  AU22_14300 [AHO29641.1]
  AU22_01115 (MrcB) [AHO27403.1]
GT56
  AU22_21670 [AHO30903.1]
GT73
  AU22_20555 [AHO30715.1]
GT83
  AU22_12935 (ArnT) [AHO29416.1]
GT119
  AU22_00740 [AHO27337.1]
  AU22_03425 [AHO27809.1]
GT120
  AU22_21675 [AHO30904.1]
GT121
  AU22_20545 [AHO30713.1]
GTnc
  AU22_11935 [AHO29242.1]
  AU22_23005 [AHO31110.1]
CE8
  AU22_04205 [AHO27930.1]
CE9
  AU22_03680 (NagA) [AHO27845.1]
CE11
  AU22_00775 (LpxC) [AHO27344.1]
CBM34+GH13
  AU22_02170 [AHO27585.1]
CBM48+GH13
  AU22_08665 [AHO28673.1]
  AU22_19535 [AHO30536.1]
  AU22_08675 [AHO28675.1]
  AU22_19530 [AHO30535.1]
CBM50
  AU22_16475 [AHO30014.1]
  AU22_06465 [AHO28304.1]
  AU22_15800 (NlpD) [AHO29898.1]
  AU22_15080 [AHO29771.1]